Pathway: Valine, leucine and isoleucine biosynthesis - Plantibacter sp. PA-3-X8
KEGG pathway plap00290
Organism: Plantibacter sp. PA-3-X8 (Prokaryotes > Bacteria > Actinomycetota > Plantibacter)
Projected from a reference pathway through KEGG orthologs, so not all of it need apply to this organism.
Only part of this genome's gene assignments is listed here.
Class: Metabolism > Amino acid metabolism

Valine/isoleucine biosynthesis, pyruvate => valine / 2-oxobutanoate => isoleucine (module M00019, complete in this genome)
1) Pyruvate => (S)-2-Acetolactate. (S)-2-Acetolactate + CO2 <=> 2 Pyruvate (R00226, EC 2.2.1.6). Catalysed by acetolactate synthase I/II/III large subunit: EAO79_11570, EAO79_17235; acetolactate synthase I/III small subunit: ilvN (EAO79_11575).
2) (S)-2-Acetolactate <=> 3-Hydroxy-3-methyl-2-oxobutanoic acid (R05071, EC 1.1.1.86). Catalysed by ketol-acid reductoisomerase: ilvC (EAO79_11580).
3) 3-Hydroxy-3-methyl-2-oxobutanoic acid <=> (R)-2,3-Dihydroxy-3-methylbutanoate. (R)-2,3-Dihydroxy-3-methylbutanoate + NADP+ <=> 3-Hydroxy-3-methyl-2-oxobutanoic acid + NADPH + H+ (R04440, EC 1.1.1.86). Catalysed by ketol-acid reductoisomerase: ilvC.
  Alternative to steps 2-3: (S)-2-Acetolactate => (R)-2,3-Dihydroxy-3-methylbutanoate. (R)-2,3-Dihydroxy-3-methylbutanoate + NADP+ <=> (S)-2-Acetolactate + NADPH + H+ (R04439, EC 1.1.1.86). Catalysed by ketol-acid reductoisomerase: ilvC.
4) (R)-2,3-Dihydroxy-3-methylbutanoate => 3-Methyl-2-oxobutanoic acid. (R)-2,3-Dihydroxy-3-methylbutanoate <=> 3-Methyl-2-oxobutanoic acid + H2O (R04441, EC 4.2.1.9). Catalysed by dihydroxy-acid dehydratase: ilvD (EAO79_11565).
5) 3-Methyl-2-oxobutanoic acid => L-Valine. L-Valine + 2-Oxoglutarate <=> 3-Methyl-2-oxobutanoic acid + L-Glutamate (R01214, EC 2.6.1.42). Catalysed by branched-chain amino acid aminotransferase: EAO79_11665.
6) New starting compound: 2-Oxobutanoate => (S)-2-Aceto-2-hydroxybutanoate. Pyruvate + 2-Oxobutanoate <=> (S)-2-Aceto-2-hydroxybutanoate + CO2 (R08648, EC 2.2.1.6). Catalysed by acetolactate synthase I/II/III large subunit: EAO79_11570, EAO79_17235; acetolactate synthase I/III small subunit: ilvN.
7) (S)-2-Aceto-2-hydroxybutanoate <=> (R)-3-Hydroxy-3-methyl-2-oxopentanoate (R05069, EC 1.1.1.86). Catalysed by ketol-acid reductoisomerase: ilvC.
8) (R)-3-Hydroxy-3-methyl-2-oxopentanoate <=> (R)-2,3-Dihydroxy-3-methylpentanoate. (R)-2,3-Dihydroxy-3-methylpentanoate + NADP+ <=> (R)-3-Hydroxy-3-methyl-2-oxopentanoate + NADPH + H+ (R05068, EC 1.1.1.86). Catalysed by ketol-acid reductoisomerase: ilvC.
9) (R)-2,3-Dihydroxy-3-methylpentanoate => (S)-3-Methyl-2-oxopentanoic acid. (R)-2,3-Dihydroxy-3-methylpentanoate <=> (S)-3-Methyl-2-oxopentanoic acid + H2O (R05070, EC 4.2.1.9). Catalysed by dihydroxy-acid dehydratase: ilvD.
10) (S)-3-Methyl-2-oxopentanoic acid => L-Isoleucine. L-Isoleucine + 2-Oxoglutarate <=> (S)-3-Methyl-2-oxopentanoic acid + L-Glutamate (R02199, EC 2.6.1.42). Catalysed by branched-chain amino acid aminotransferase: EAO79_11665.

Leucine biosynthesis, 2-oxoisovalerate => 2-oxoisocaproate (module M00432, complete in this genome)
1) 3-Methyl-2-oxobutanoic acid + Acetyl-CoA => alpha-Isopropylmalate. alpha-Isopropylmalate + CoA <=> Acetyl-CoA + 3-Methyl-2-oxobutanoic acid + H2O (R01213, EC 2.3.3.13). Catalysed by 2-isopropylmalate synthase: EAO79_06625, leuA (EAO79_12820).
2) alpha-Isopropylmalate <=> (2R,3S)-3-Isopropylmalate. alpha-Isopropylmalate <=> 2-Isopropylmaleate + H2O (R03968, EC 4.2.1.33). Catalysed by 3-isopropylmalate/(R)-2-methylmalate dehydratase large subunit: leuC (EAO79_11775); 3-isopropylmalate/(R)-2-methylmalate dehydratase small subunit: leuD (EAO79_11780). Then: (2R,3S)-3-Isopropylmalate <=> 2-Isopropylmaleate + H2O (R04001, EC 4.2.1.33). Catalysed by 3-isopropylmalate/(R)-2-methylmalate dehydratase large subunit: leuC; 3-isopropylmalate/(R)-2-methylmalate dehydratase small subunit: leuD.
3) (2R,3S)-3-Isopropylmalate => 4-Methyl-2-oxopentanoate. (2R,3S)-3-Isopropylmalate + NAD+ <=> (2S)-2-Isopropyl-3-oxosuccinate + NADH + H+ (R04426, EC 1.1.1.85). Catalysed by 3-isopropylmalate dehydrogenase: EAO79_11660. Then: 4-Methyl-2-oxopentanoate + CO2 <=> (2S)-2-Isopropyl-3-oxosuccinate (R01652). Non-enzymatic.

Isoleucine biosynthesis, pyruvate => 2-oxobutanoate (module M00535, partly present)
1) Pyruvate => (R)-2-Methylmalate. Reaction R07399.
2) (R)-2-Methylmalate => 2-Methylmaleate. (R)-2-Methylmalate <=> 2-Methylmaleate + H2O (R03896, EC 4.2.1.35). Catalysed by 3-isopropylmalate/(R)-2-methylmalate dehydratase large subunit: leuC; 3-isopropylmalate/(R)-2-methylmalate dehydratase small subunit: leuD.
3) 2-Methylmaleate => D-erythro-3-Methylmalate. 2-Methylmaleate + H2O <=> D-erythro-3-Methylmalate (R03898, EC 4.2.1.35). Catalysed by 3-isopropylmalate/(R)-2-methylmalate dehydratase large subunit: leuC; 3-isopropylmalate/(R)-2-methylmalate dehydratase small subunit: leuD.
4) D-erythro-3-Methylmalate => 2-Oxobutanoate. 2-Oxobutanoate + CO2 + NADH + H+ <=> D-erythro-3-Methylmalate + NAD+ (R00994, EC 1.1.1.85). Catalysed by 3-isopropylmalate dehydrogenase: EAO79_11660.

Further reactions
  L-Threonine => 2-Oxobutanoate. L-Threonine <=> 2-Oxobutanoate + Ammonia (R00996, EC 4.3.1.19). Catalysed by threonine dehydratase: EAO79_10840.
  3-Methyl-2-oxobutanoic acid <=> L-Valine. L-Valine + Pyruvate <=> 3-Methyl-2-oxobutanoic acid + L-Alanine (R01215, EC 2.6.1.66). Catalysed by alanine-synthesizing transaminase: EAO79_05125.
  3-Methyl-2-oxobutanoic acid => L-Valine. L-Valine + H2O + NAD+ <=> 3-Methyl-2-oxobutanoic acid + Ammonia + NADH + H+ (R01434, EC 1.4.1.9). Catalysed by leucine dehydrogenase: EAO79_07680.
  (S)-3-Methyl-2-oxopentanoic acid => L-Isoleucine. L-Isoleucine + NAD+ + H2O <=> (S)-3-Methyl-2-oxopentanoic acid + Ammonia + NADH + H+ (R02196, EC 1.4.1.9). Catalysed by leucine dehydrogenase: EAO79_07680.
  L-Leucine <=> 4-Methyl-2-oxopentanoate. L-Leucine + H2O + NAD+ <=> 4-Methyl-2-oxopentanoate + Ammonia + NADH + H+ (R01088, EC 1.4.1.9). Catalysed by leucine dehydrogenase: EAO79_07680.
  L-Leucine <=> 4-Methyl-2-oxopentanoate. L-Leucine + 2-Oxoglutarate <=> 4-Methyl-2-oxopentanoate + L-Glutamate (R01090, EC 2.6.1.42). Catalysed by branched-chain amino acid aminotransferase: EAO79_11665.

Modules complete in this genome
  Valine/isoleucine biosynthesis, pyruvate => valine / 2-oxobutanoate => isoleucine (M00019)
  Isoleucine biosynthesis, threonine => 2-oxobutanoate => isoleucine (M00570)
  Leucine biosynthesis, 2-oxoisovalerate => 2-oxoisocaproate (M00432)
